Carotenoid biosynthesis in Pantoea conspicua
Subsystem of Pantoea_conspicua (RamanLab/Metabolic-Modelling-of-the-ISS-Microbiome), a genome-scale metabolic model of Pantoea conspicua. It holds 3 reactions and 1 gene.
The model file names no subsystems; reactions are grouped by the subsystem or pathway that their identifiers have in BiGG, VMH, KEGG or MetaCyc, so a group may be only a fragment of its pathway.

1. Geranylgeranyl-diphosphate:geranylgeranyl-diphosphate geranylgeranyltransferase (rxn01489_c0), EC 2.5.1.32, 2.5.1.99
   2 Geranylgeranyl diphosphate → PPi + H+ + Prephytoene diphosphate  (cytosol)
   Genes: HA41_RS00335
   Rhea 22297, 22299; KEGG R02065; MetaNetX MNXR138705

2. prephytoene diphosphate:geranylgeranyl-diphosphate geranylgeranyltransferase (rxn02945_c0), EC 2.5.1.32
   Prephytoene diphosphate → PPi + H+ + 15-cis-Phytoene  (cytosol)
   Genes: HA41_RS00335
   Rhea 34480, 34482; KEGG R04218; MetaNetX MNXR139263

3. prephytoene diphosphate:geranylgeranyl-diphosphate geranylgeranyltransferase (rxn05031_c0), EC 2.5.1.32
   Prephytoene diphosphate → PPi + H+ + Phytoene  (cytosol)
   Genes: HA41_RS00335
   Rhea 10919; KEGG R07270; MetaNetX MNXR139516